A pathway in Mus musculus.

Interactions:
- Notch1 leads to Hes1
- Notch1 leads to Hes7
- Notch1 leads to degradation (inhibited by Wnt3a)
- Notch1 leads to Mesp2
- Notch1 leads to Lfng
- Hes1 inhibits Hes1
- Hes1 leads to degradation (promoted by Fgf8)
- Hes7 inhibits Hes7
- Hes7 inhibits Lfng
- Hes7 leads to Dll1
- Mesp2 leads to Ripply2
- Mesp2 leads to Epha4
- Ripply2 inhibits Mesp2
- Dll1 -- Notch1 (promoted by Lfng; inhibited by Lfng)
- Fgf8 leads to Fgf8
- Tbx6 leads to Ripply2
- Tbx6 leads to Mesp2
- Tbx6 leads to Dll1
- Fgf8 inhibits Fgf8
- Fgf8 inhibits Mesp2
- Wnt3a leads to Tbx6
- Wnt3a inhibits Wnt3a
- Wnt3a leads to Notch1
- Wnt3a leads to Dll1

Genes and proteins (11): Notch1, Ripply2, Wnt3a, Hes7, Tbx6, Fgf8, Mesp2, Dll1, Lfng, Epha4, Hes1

This is the pathway: Gene regulatory network modeling somitogenesis
Mus musculus pathway, WikiPathways WP2854
This pathway was inferred from Homo sapiens pathway WP2854.gpml (WP2854_r141756) with a 100.0% conversion rate.
Classified as: regulatory pathway

Reaction scheme of the proposed gene regulatory network (GRN).

The scheme details the full GRN for one cell and part of a neighboring cell for those reactions that involve ligand-receptor interactions like in Delta-Notch signaling or input from the Fgf8 or Wnt3a signal transduction pathways. Color-coded circular areas for each gene symbolize mRNA and protein. For fast changing gene products the transport of mRNA or protein between cytoplasm and nucleus or between cytoplasm and membrane is explicitly simulated, which is indicated by dividing each half-area of the circle again. Regulatory interactions are shown as activating or repressing arrows. Broken lines indicate that the interaction is simulated only in an even more course-grained manner than the other gene regulatory reactions. NICD, which originates through cleavage reactions following DLL1 ligand binding to the NOTCH1 receptor, was assigned a separate symbol to clarify that only the intracellular domain of the Notch receptor acts in the nucleus as a transcription (co)-factor. The (weak) modulating action of LFNG on D/N signaling is shown as dashed lines - (red for the case of inhibiting action, green for the case of a positive effect on the D/N reaction rate.) Arrows pointing to the symbol for the empty set designate decay reactions of a species. We suppressed them for all species' decays except for those decay rates that we assume as controlled by signal transduction pathways. This applies also to the removal of DLL1 and NOTCH1 from the membrane after their binding, resulting in NOTCH1 cleavage and NICD split-off.

Proteins on this pathway have targeted assays available via the CPTAC Assay Portal.

References:
- Tiedemann HB et al. (2012) From dynamic expression patterns to boundary formation in the presomitic mesoderm. PLoS Comput Biol. PMID 22761566